A KEGG organism pathway
Organism: Stenotrophomonas sp. KCTC 12332 (Prokaryotes > Bacteria > other Gammaproteobacteria > Stenotrophomonas)
Genes are placed on KEGG's reference pathway by orthology. The organism may not use every step.

Reactions
- L-Glutamate => L-Glutamyl 5-phosphate. ATP + L-Glutamate <=> ADP + L-Glutamyl 5-phosphate (R00239, EC 2.7.2.11). Catalysed by glutamate 5-kinase: AXG53_02230.
- L-Glutamyl 5-phosphate => L-Glutamate 5-semialdehyde. L-Glutamate 5-semialdehyde + Orthophosphate + NADP+ <=> L-Glutamyl 5-phosphate + NADPH + H+ (R03313, EC 1.2.1.41). Catalysed by glutamate-5-semialdehyde dehydrogenase: AXG53_02225.

This pathway is Carbapenem biosynthesis - Stenotrophomonas sp. KCTC 12332.
KEGG pathway stek00332
Class: Metabolism > Biosynthesis of other secondary metabolites
